One subsystem of EMBL GEMs Rhizobium alamii YR540, a genome-scale metabolic model of Rhizobium alamii YR540: 128 reactions and 29 genes.
The model file names no subsystems; reactions are grouped by the subsystem or pathway that their identifiers have in BiGG, VMH, KEGG or MetaCyc, so a group may be only a fragment of its pathway.

1. Acyl-(acyl carrier protein):phosphate acyltransferase (C12:0)
   Dodecanoyl-ACP (n-C12:0ACP) + H+ + Phosphate => Acyl carrier protein + Dodecanoly-phosphate (n-C12:0)  (cytosol)
   Genes: WP_007819967.1 or (WP_003547058.1 and WP_007819967.1)

2. Acyl-phosphate:glycerol-3-phosphate acyltransferase (C12:0)
   Dodecanoly-phosphate (n-C12:0) + Glycerol 3-phosphate => 1-dodecanoyl-sn-glycerol 3-phosphate + H+ + Phosphate  (cytosol)
   Genes: WP_037096289.1

3. 1-tetradecanoyl-sn-glycerol 3-phosphate O-acyltransferase (n-C12:0), EC 2.3.1.51
   1-dodecanoyl-sn-glycerol 3-phosphate + Dodecanoyl-ACP (n-C12:0ACP) => Acyl carrier protein + 1,2-didodecanoyl-sn-glycerol 3-phosphate  (cytosol)
   Genes: WP_007825060.1 or WP_025669948.1 or WP_037100880.1

4. CDP-diacylglycerol synthetase (n-C12:0), EC 2.7.7.41
   CTP + H+ + 1,2-didodecanoyl-sn-glycerol 3-phosphate => CDP-1,2-didodecanoylglycerol + Diphosphate  (cytosol)
   Genes: WP_037098121.1 or WP_037106237.1

5. Phosphatidylglycerol synthase (n-C12:0), EC 2.7.8.5
   CDP-1,2-didodecanoylglycerol + Glycerol 3-phosphate => CMP + H+ + Phosphatidylglycerophosphate (didodecanoyl, n-C12:0)  (cytosol)
   Genes: WP_037095902.1

6. Phosphatidylglycerol phosphate phosphatase (n-C14:0), EC 3.1.3.27
   H2O + Phosphatidylglycerophosphate (didodecanoyl, n-C12:0) => Phosphatidylglycerol (didodecanoyl, n-C12:0) + Phosphate  (cytosol)

7. Phosphatidylserine syntase (n-C12:0), EC 2.7.8.8
   CDP-1,2-didodecanoylglycerol + L-Serine => CMP + H+ + Phosphatidylserine (didodecanoyl, n-C12:0)  (cytosol)

8. Phosphatidylserine decarboxylase (n-C12:0), EC 4.1.1.65
   H+ + Phosphatidylserine (didodecanoyl, n-C12:0) => CO2 + Phosphatidylethanolamine (didodecanoyl, n-C12:0)  (cytosol)

9. Acylphosphatase (C12:0)
   Dodecanoly-phosphate (n-C12:0) + H2O => Dodecanoate (n-C12:0) + 2 H+ + Phosphate  (cytosol)
   Genes: WP_007823362.1

10. Acyl-(acyl carrier protein):phosphate acyltransferase (C14:0)
   H+ + Myristoyl-ACP (n-C14:0ACP) + Phosphate => Acyl carrier protein + Tetradecanoyl-phosphate (n-C14:0)  (cytosol)
   Genes: WP_007819967.1 or (WP_003547058.1 and WP_007819967.1)

11. Acyl-phosphate:glycerol-3-phosphate acyltransferase (C14:0)
   Glycerol 3-phosphate + Tetradecanoyl-phosphate (n-C14:0) => 1-tetradecanoyl-sn-glycerol 3-phosphate + H+ + Phosphate  (cytosol)
   Genes: WP_037096289.1

12. 1-tetradecanoyl-sn-glycerol 3-phosphate O-acyltransferase (n-C14:0), EC 2.3.1.51
   1-tetradecanoyl-sn-glycerol 3-phosphate + Myristoyl-ACP (n-C14:0ACP) => Acyl carrier protein + 1,2-ditetradecanoyl-sn-glycerol 3-phosphate  (cytosol)
   Genes: WP_007825060.1 or WP_037100880.1

13. CDP-diacylglycerol synthetase (n-C14:0), EC 2.7.7.41
   CTP + H+ + 1,2-ditetradecanoyl-sn-glycerol 3-phosphate => CDP-1,2-ditetradecanoylglycerol + Diphosphate  (cytosol)
   Genes: WP_037098121.1 or WP_037106237.1

14. Phosphatidylglycerol synthase (n-C14:0)
   CDP-1,2-ditetradecanoylglycerol + Glycerol 3-phosphate => CMP + H+ + Phosphatidylglycerophosphate (ditetradecanoyl, n-C14:0)  (cytosol)
   Genes: WP_037095902.1

15. Phosphatidylglycerol phosphate phosphatase (n-C14:0)
   H2O + Phosphatidylglycerophosphate (ditetradecanoyl, n-C14:0) => Phosphatidylglycerol (ditetradecanoyl, n-C14:0) + Phosphate  (cytosol)

16. Phosphatidylserine syntase (n-C14:0)
   CDP-1,2-ditetradecanoylglycerol + L-Serine => CMP + H+ + Phosphatidylserine (ditetradecanoyl, n-C14:0)  (cytosol)

17. Phosphatidylserine decarboxylase (n-C14:0)
   H+ + Phosphatidylserine (ditetradecanoyl, n-C14:0) => CO2 + Phosphatidylethanolamine (ditetradecanoyl, n-C14:0)  (cytosol)

18. Acylphosphatase (C14:0)
   H2O + Tetradecanoyl-phosphate (n-C14:0) => 2 H+ + Phosphate + Tetradecanoate (n-C14:0)  (cytosol)
   Genes: WP_007823362.1

19. Acyl-(acyl carrier protein):phosphate acyltransferase (C14:1)
   H+ + Phosphate + Cis-tetradec-7-enoyl-[acyl-carrier protein] (n-C14:1) => Acyl carrier protein + Tetradecanoyl-phosphate (n-C14:1)  (cytosol)
   Genes: WP_007819967.1 or (WP_003547058.1 and WP_007819967.1)

20. Acyl-phosphate:glycerol-3-phosphate acyltransferase (C14:1)
   Glycerol 3-phosphate + Tetradecanoyl-phosphate (n-C14:1) => 1-tetradec-7-enoyl-sn-glycerol 3-phosphate + H+ + Phosphate  (cytosol)
   Genes: WP_037096289.1

21. 1-tetradec-7-enoyl-sn-glycerol 3-phosphate O-acyltransferase (n-C14:1), EC 2.3.1.51
   1-tetradec-7-enoyl-sn-glycerol 3-phosphate + Cis-tetradec-7-enoyl-[acyl-carrier protein] (n-C14:1) => Acyl carrier protein + 1,2-ditetradec-7-enoyl-sn-glycerol 3-phosphate  (cytosol)
   Genes: WP_007825060.1

22. CDP-diacylglycerol synthetase (n-C14:1), EC 2.7.7.41
   CTP + H+ + 1,2-ditetradec-7-enoyl-sn-glycerol 3-phosphate => CDP-1,2-ditetradec-7-enoylglycerol + Diphosphate  (cytosol)
   Genes: WP_037098121.1 or WP_037106237.1

23. Phosphatidylglycerol synthase (n-C14:1)
   CDP-1,2-ditetradec-7-enoylglycerol + Glycerol 3-phosphate => CMP + H+ + Phosphatidylglycerophosphate (ditetradec-7-enoyl, n-C14:1)  (cytosol)
   Genes: WP_037095902.1

24. Phosphatidylglycerol phosphate phosphatase (n-C14:1)
   H2O + Phosphatidylglycerophosphate (ditetradec-7-enoyl, n-C14:1) => Phosphatidylglycerol (ditetradec-7-enoyl, n-C14:1) + Phosphate  (cytosol)

25. Acylphosphatase (C14:1)
   H2O + Tetradecanoyl-phosphate (n-C14:1) => 2 H+ + Phosphate + Tetradecenoate (n-C14:1)  (cytosol)
   Genes: WP_007823362.1

26. 2-acyl-glycerophospho-ethanolamine acyltransferase (n-C14:1)
   2-Acyl-sn-glycero-3-phosphoethanolamine (n-C14:1) + ATP + Tetradecenoate (n-C14:1) => AMP + Phosphatidylethanolamine (ditetradec-7-enoyl, n-C14:1) + Diphosphate  (cytosol)

27. Acyl-(acyl carrier protein):phosphate acyltransferase (C16:0)
   H+ + Palmitoyl-ACP (n-C16:0ACP) + Phosphate => Acyl carrier protein + Hexadecanoyl-phosphate (n-C16:0)  (cytosol)
   Genes: WP_007819967.1 or (WP_003547058.1 and WP_007819967.1)

28. Acyl-phosphate:glycerol-3-phosphate acyltransferase (C16:0)
   Glycerol 3-phosphate + Hexadecanoyl-phosphate (n-C16:0) => 1-hexadecanoyl-sn-glycerol 3-phosphate + H+ + Phosphate  (cytosol)
   Genes: WP_037096289.1

29. 1-hexadecanoyl-sn-glycerol 3-phosphate O-acyltransferase (n-C16:0), EC 2.3.1.51
   1-hexadecanoyl-sn-glycerol 3-phosphate + Palmitoyl-ACP (n-C16:0ACP) => Acyl carrier protein + 1,2-dihexadecanoyl-sn-glycerol 3-phosphate  (cytosol)
   Genes: WP_007825060.1 or WP_025669948.1 or WP_037100880.1

30. CDP-diacylglycerol synthetase (n-C16:0), EC 2.7.7.41
   CTP + H+ + 1,2-dihexadecanoyl-sn-glycerol 3-phosphate => CDP-1,2-dihexadecanoylglycerol + Diphosphate  (cytosol)
   Genes: WP_037098121.1 or WP_037106237.1

31. Phosphatidylglycerol synthase (n-C16:0), EC 2.7.8.5
   CDP-1,2-dihexadecanoylglycerol + Glycerol 3-phosphate => CMP + H+ + Phosphatidylglycerophosphate (dihexadecanoyl, n-C16:0)  (cytosol)
   Genes: WP_037095902.1

32. Phosphatidylglycerol phosphate phosphatase (n-C16:0), EC 3.1.3.27
   H2O + Phosphatidylglycerophosphate (dihexadecanoyl, n-C16:0) => Phosphatidylglycerol (dihexadecanoyl, n-C16:0) + Phosphate  (cytosol)

33. Phosphatidylserine syntase (n-C16:0), EC 2.7.8.8
   CDP-1,2-dihexadecanoylglycerol + L-Serine => CMP + H+ + Phosphatidylserine (dihexadecanoyl, n-C16:0)  (cytosol)
   Genes: WP_037095819.1

34. Phosphatidylserine decarboxylase (n-C16:0), EC 4.1.1.65
   H+ + Phosphatidylserine (dihexadecanoyl, n-C16:0) => CO2 + Phosphatidylethanolamine (dihexadecanoyl, n-C16:0)  (cytosol)
   Genes: WP_007820188.1

35. Phosphatidate phosphatase (n-C16:0), EC 3.1.3.4
   H2O + 1,2-dihexadecanoyl-sn-glycerol 3-phosphate => 1,2-Diacyl-sn-glycerol (dihexadecanoyl, n-C16:0) + Phosphate  (cytosol)
   Genes: WP_037105450.1

36. Diacylglycerol kinase (n-C16:0), EC 2.7.1.107
   1,2-Diacyl-sn-glycerol (dihexadecanoyl, n-C16:0) + ATP => ADP + H+ + 1,2-dihexadecanoyl-sn-glycerol 3-phosphate  (cytosol)
   Genes: WP_037102931.1

37. Acylphosphatase (C16:0)
   H2O + Hexadecanoyl-phosphate (n-C16:0) => 2 H+ + Hexadecanoate (n-C16:0) + Phosphate  (cytosol)
   Genes: WP_007823362.1

38. Acyl-(acyl carrier protein):phosphate acyltransferase (C16:1)
   H+ + Cis-hexadec-9-enoyl-[acyl-carrier protein] (n-C16:1) + Phosphate => Acyl carrier protein + Hexadecanoyl-phosphate (n-C16:1)  (cytosol)
   Genes: WP_007819967.1 or (WP_003547058.1 and WP_007819967.1)

39. Acyl-phosphate:glycerol-3-phosphate acyltransferase (C16:1)
   Glycerol 3-phosphate + Hexadecanoyl-phosphate (n-C16:1) => 1-hexadec-9-enoyl-sn-glycerol 3-phosphate + H+ + Phosphate  (cytosol)
   Genes: WP_037096289.1

40. 1-hexadec-7-enoyl-sn-glycerol 3-phosphate O-acyltransferase (n-C16:1), EC 2.3.1.51
   1-hexadec-9-enoyl-sn-glycerol 3-phosphate + Cis-hexadec-9-enoyl-[acyl-carrier protein] (n-C16:1) => Acyl carrier protein + 1,2-dihexadec-9-enoyl-sn-glycerol 3-phosphate  (cytosol)
   Genes: WP_007825060.1 or WP_025669948.1 or WP_037100880.1

41. CDP-diacylglycerol synthetase (n-C16:1), EC 2.7.7.41
   CTP + H+ + 1,2-dihexadec-9-enoyl-sn-glycerol 3-phosphate => CDP-1,2-dihexadec-9-enoylglycerol + Diphosphate  (cytosol)
   Genes: WP_037098121.1 or WP_037106237.1

42. Phosphatidylglycerol synthase (n-C16:1), EC 2.7.8.5
   CDP-1,2-dihexadec-9-enoylglycerol + Glycerol 3-phosphate => CMP + H+ + Phosphatidylglycerophosphate (dihexadec-9-enoyl, n-C16:1)  (cytosol)
   Genes: WP_037095902.1

43. Phosphatidylglycerol phosphate phosphatase (n-C16:1), EC 3.1.3.27
   H2O + Phosphatidylglycerophosphate (dihexadec-9-enoyl, n-C16:1) => Phosphatidylglycerol (dihexadec-9-enoyl, n-C16:1) + Phosphate  (cytosol)

44. Acylphosphatase (C16:1)
   H2O + Hexadecanoyl-phosphate (n-C16:1) => 2 H+ + Hexadecenoate (n-C16:1) + Phosphate  (cytosol)
   Genes: WP_007823362.1

45. 2-acyl-glycerophospho-ethanolamine acyltransferase (n-C16:1)
   2-Acyl-sn-glycero-3-phosphoethanolamine (n-C16:1) + ATP + Hexadecenoate (n-C16:1) => AMP + Phosphatidylethanolamine (dihexadec-9enoyl, n-C16:1) + Diphosphate  (cytosol)

46. Acyl-(acyl carrier protein):phosphate acyltransferase (C18:0)
   H+ + Octadecanoyl-ACP (n-C18:0ACP) + Phosphate => Acyl carrier protein + Octadecanoyl-phosphate (n-C18:0)  (cytosol)
   Genes: WP_007819967.1 or (WP_003547058.1 and WP_007819967.1)

47. Acyl-phosphate:glycerol-3-phosphate acyltransferase (C18:0)
   Glycerol 3-phosphate + Octadecanoyl-phosphate (n-C18:0) => 1-octadecanoyl-sn-glycerol 3-phosphate + H+ + Phosphate  (cytosol)
   Genes: WP_037096289.1

48. 1-octadecanoyl-sn-glycerol 3-phosphate O-acyltransferase (n-C18:0), EC 2.3.1.51
   1-octadecanoyl-sn-glycerol 3-phosphate + Octadecanoyl-ACP (n-C18:0ACP) => Acyl carrier protein + 1,2-dioctadecanoyl-sn-glycerol 3-phosphate  (cytosol)
   Genes: WP_007825060.1 or WP_025669948.1 or WP_037100880.1

49. CDP-diacylglycerol synthetase (n-C18:0), EC 2.7.7.41
   CTP + H+ + 1,2-dioctadecanoyl-sn-glycerol 3-phosphate => CDP-1,2-dioctadecanoylglycerol + Diphosphate  (cytosol)
   Genes: WP_037098121.1 or WP_037106237.1

50. Phosphatidylglycerol synthase (n-C18:0), EC 2.7.8.5
   CDP-1,2-dioctadecanoylglycerol + Glycerol 3-phosphate => CMP + H+ + Phosphatidylglycerophosphate (dioctadecanoyl, n-C18:0)  (cytosol)
   Genes: WP_037095902.1

51. Phosphatidylglycerol phosphate phosphatase (n-C18:0), EC 3.1.3.27
   H2O + Phosphatidylglycerophosphate (dioctadecanoyl, n-C18:0) => Phosphatidylglycerol (dioctadecanoyl, n-C18:0) + Phosphate  (cytosol)

52. Phosphatidylserine syntase (n-C18:0), EC 2.7.8.8
   CDP-1,2-dioctadecanoylglycerol + L-Serine => CMP + H+ + Phosphatidylserine (dioctadecanoyl, n-C18:0)  (cytosol)
   Genes: WP_037095819.1

53. Phosphatidylserine decarboxylase (n-C18:0), EC 4.1.1.65
   H+ + Phosphatidylserine (dioctadecanoyl, n-C18:0) => CO2 + Phosphatidylethanolamine (dioctadecanoyl, n-C18:0)  (cytosol)
   Genes: WP_007820188.1

54. Phosphatidate phosphatase (n-C18:0)
   H2O + 1,2-dioctadecanoyl-sn-glycerol 3-phosphate => 1,2-Diacyl-sn-glycerol (dioctadecanoyl, n-C18:0) + Phosphate  (cytosol)

55. Diacylglycerol kinase (n-C18:0)
   1,2-Diacyl-sn-glycerol (dioctadecanoyl, n-C18:0) + ATP => ADP + H+ + 1,2-dioctadecanoyl-sn-glycerol 3-phosphate  (cytosol)
   Genes: WP_037102931.1

56. Acylphosphatase (C18:0)
   H2O + Octadecanoyl-phosphate (n-C18:0) => 2 H+ + Octadecanoate (n-C18:0) + Phosphate  (cytosol)
   Genes: WP_007823362.1

57. Acyl-(acyl carrier protein):phosphate acyltransferase (C18:1)
   H+ + Cis-octadec-11-enoyl-[acyl-carrier protein] (n-C18:1) + Phosphate => Acyl carrier protein + Octadecanoyl-phosphate (n-C18:1)  (cytosol)
   Genes: WP_007819967.1 or (WP_003547058.1 and WP_007819967.1)

58. Acyl-phosphate:glycerol-3-phosphate acyltransferase (C18:1)
   Glycerol 3-phosphate + Octadecanoyl-phosphate (n-C18:1) => 1-octadec-11-enoyl-sn-glycerol 3-phosphate + H+ + Phosphate  (cytosol)
   Genes: WP_037096289.1

59. 1-octadec-7-enoyl-sn-glycerol 3-phosphate O-acyltransferase (n-C18:1), EC 2.3.1.51
   1-octadec-11-enoyl-sn-glycerol 3-phosphate + Cis-octadec-11-enoyl-[acyl-carrier protein] (n-C18:1) => Acyl carrier protein + 1,2-dioctadec-11-enoyl-sn-glycerol 3-phosphate  (cytosol)
   Genes: WP_007825060.1 or WP_025669948.1 or WP_037100880.1

60. CDP-diacylglycerol synthetase (n-C18:1), EC 2.7.7.41
   CTP + H+ + 1,2-dioctadec-11-enoyl-sn-glycerol 3-phosphate => CDP-1,2-dioctadec-11-enoylglycerol + Diphosphate  (cytosol)
   Genes: WP_037098121.1 or WP_037106237.1

61. Phosphatidylglycerol synthase (n-C18:1), EC 2.7.8.5
   CDP-1,2-dioctadec-11-enoylglycerol + Glycerol 3-phosphate => CMP + H+ + Phosphatidylglycerophosphate (dioctadec-11-enoyl, n-C18:1)  (cytosol)
   Genes: WP_037095902.1

62. Phosphatidylglycerol phosphate phosphatase (n-C18:1), EC 3.1.3.27
   H2O + Phosphatidylglycerophosphate (dioctadec-11-enoyl, n-C18:1) => Phosphatidylglycerol (dioctadec-11-enoyl, n-C18:1) + Phosphate  (cytosol)

63. Phosphatidylserine syntase (n-C18:1), EC 2.7.8.8
   CDP-1,2-dioctadec-11-enoylglycerol + L-Serine => CMP + H+ + Phosphatidylserine (dioctadec-11-enoyl, n-C18:1)  (cytosol)

64. Phosphatidylserine decarboxylase (n-C18:1), EC 4.1.1.65
   H+ + Phosphatidylserine (dioctadec-11-enoyl, n-C18:1) => CO2 + Phosphatidylethanolamine (dioctadec-11-enoyl, n-C18:1)  (cytosol)

65. Acylphosphatase (C18:1)
   H2O + Octadecanoyl-phosphate (n-C18:1) => 2 H+ + Octadecenoate (n-C18:1) + Phosphate  (cytosol)
   Genes: WP_007823362.1

66. Aldose reductase (acetol)
   Acetol + H+ + NADH => (R)-Propane-1,2-diol + NAD+  (cytosol)

67. Glycerophosphodiester phosphodiesterase (Glycerophosphocholine), EC 3.1.4.46
   Sn-Glycero-3-phosphocholine + H2O => Choline + Glycerol 3-phosphate + H+  (cytosol)
   Genes: WP_037097660.1 or WP_037098504.1 or WP_037102868.1 or WP_037105480.1 or WP_037107212.1 or WP_051942154.1

68. Glycerol-3-phosphate acyltransferase (C16:0), EC 2.3.1.15
   Glycerol 3-phosphate + Palmitoyl-ACP (n-C16:0ACP) => 1-hexadecanoyl-sn-glycerol 3-phosphate + Acyl carrier protein  (cytosol)
   Genes: WP_037099297.1 or WP_051942472.1

69. Glycerol-3-phosphate acyltransferase (C16:1), EC 2.3.1.15
   Glycerol 3-phosphate + Cis-hexadec-9-enoyl-[acyl-carrier protein] (n-C16:1) => 1-hexadec-9-enoyl-sn-glycerol 3-phosphate + Acyl carrier protein  (cytosol)
   Genes: WP_037099297.1 or WP_051942472.1

70. Glycerol-3-phosphate acyltransferase (C18:0), EC 2.3.1.15
   Glycerol 3-phosphate + Octadecanoyl-ACP (n-C18:0ACP) => 1-octadecanoyl-sn-glycerol 3-phosphate + Acyl carrier protein  (cytosol)
   Genes: WP_037099297.1 or WP_051942472.1

71. Glycerol-3-phosphate acyltransferase (C18:1), EC 2.3.1.15
   Glycerol 3-phosphate + Cis-octadec-11-enoyl-[acyl-carrier protein] (n-C18:1) => 1-octadec-11-enoyl-sn-glycerol 3-phosphate + Acyl carrier protein  (cytosol)
   Genes: WP_037099297.1 or WP_051942472.1

72. Glycerol-3-phosphate dehydrogenase (NAD), EC 1.1.1.94
   Glycerol 3-phosphate + NAD+ <=> Dihydroxyacetone phosphate + H+ + NADH  (cytosol)
   Genes: WP_037102413.1

73. Glycerol-3-phosphate dehydrogenase (NADP), EC 1.1.1.94
   Dihydroxyacetone phosphate + H+ + NADPH => Glycerol 3-phosphate + NADP+  (cytosol)
   Genes: WP_037101758.1

74. Glycerophosphodiester phosphodiesterase (Glycerophosphoserine), EC 3.1.4.46
   Glycerophosphoserine + H2O => Glycerol 3-phosphate + H+ + L-Serine  (cytosol)
   Genes: WP_037097660.1 or WP_037102868.1 or WP_037105480.1 or WP_037107212.1

75. Glycerophosphodiester phosphodiesterase (Glycerophosphoglycerol), EC 3.1.4.46
   Glycerophosphoglycerol + H2O => Glycerol + Glycerol 3-phosphate + H+  (cytosol)
   Genes: WP_037097660.1 or WP_037102868.1 or WP_037105480.1 or WP_037107212.1

76. Glycerophosphodiester phosphodiesterase (Glycerophosphoinositol), EC 3.1.4.44
   Sn-Glycero-3-phospho-1-inositol + H2O => Glycerol 3-phosphate + H+ + Myo-Inositol  (cytosol)
   Genes: WP_037097660.1 or WP_037102868.1 or WP_037105480.1 or WP_037107212.1

77. Lysophospholipase L2 (2-acylglycerophosphoethanolamine, n-C16:0), EC 3.1.1.5
   2-Acyl-sn-glycero-3-phosphoethanolamine (n-C16:0) + H2O => Sn-Glycero-3-phosphoethanolamine + H+ + Hexadecanoate (n-C16:0)  (cytosol)
   Genes: WP_037099676.1 or WP_037103567.1

78. Glycerophosphodiester phosphodiesterase (Glycerophosphoethanolamine), EC 3.1.4.46
   Sn-Glycero-3-phosphoethanolamine + H2O => Ethanolamine + Glycerol 3-phosphate + H+  (cytosol)
   Genes: WP_037097660.1 or WP_037098504.1 or WP_037098513.1 or WP_037102868.1 or WP_037105480.1 or WP_037107212.1

79. Lysophospholipase L2 (2-acylglycerophosphoethanolamine, n-C18:0), EC 3.1.1.5
   2-Acyl-sn-glycero-3-phosphoethanolamine (n-C18:0) + H2O => Sn-Glycero-3-phosphoethanolamine + H+ + Octadecanoate (n-C18:0)  (cytosol)
   Genes: WP_037099676.1 or WP_037103567.1

80. Phosphatidylglycerol phosphate phosphatase (periplasm, n-C14:0), EC 3.1.3.27
   H2O + Phosphatidylglycerophosphate (didodecanoyl, n-C12:0) => Phosphatidylglycerol (didodecanoyl, n-C12:0) + Phosphate  (periplasm)

81. Cardiolipin synthase (periplasmic, n-C12:0)
   2 Phosphatidylglycerol (didodecanoyl, n-C12:0) <=> Cardiolipin (tetradodecanoyl, n-C12:0) + Glycerol  (periplasm)
   Genes: WP_037097183.1

82. Cardiolipin hydrolase (periplasm, n-C12:0)
   Cardiolipin (tetradodecanoyl, n-C12:0) + H2O => H+ + 1,2-didodecanoyl-sn-glycerol 3-phosphate + Phosphatidylglycerol (didodecanoyl, n-C12:0)  (periplasm)

83. Phospholipase A2 (phosphatidate, n-C12:0) (periplasm), EC 3.1.1.4
   H2O + 1,2-didodecanoyl-sn-glycerol 3-phosphate => 1-dodecanoyl-sn-glycerol 3-phosphate + Dodecanoate (n-C12:0) + H+  (periplasm)

84. Lysophospholipase L1 (2-acylglycerophosphotidate, n-C12:0) (periplasm), EC 3.1.1.5
   1-dodecanoyl-sn-glycerol 3-phosphate + H2O => Dodecanoate (n-C12:0) + Glycerol 3-phosphate + H+  (periplasm)
   Genes: WP_037101796.1

85. Cardiolipin synthase (periplasmic, n-C14:0)
   2 Phosphatidylglycerol (ditetradecanoyl, n-C14:0) <=> Cardiolipin (tetratetradecanoyl, n-C14:0) + Glycerol  (periplasm)
   Genes: WP_037097183.1

86. Cardiolipin hydrolase (periplasm, n-C14:0)
   Cardiolipin (tetratetradecanoyl, n-C14:0) + H2O => H+ + 1,2-ditetradecanoyl-sn-glycerol 3-phosphate + Phosphatidylglycerol (ditetradecanoyl, n-C14:0)  (periplasm)

87. Phospholipase A2 (phosphatidate, n-C14:0) (periplasm), EC 3.1.1.4
   H2O + 1,2-ditetradecanoyl-sn-glycerol 3-phosphate => 1-tetradecanoyl-sn-glycerol 3-phosphate + H+ + Tetradecanoate (n-C14:0)  (periplasm)

88. Lysophospholipase L1 (2-acylglycerophosphotidate, n-C14:0) (periplasm), EC 3.1.1.5
   1-tetradecanoyl-sn-glycerol 3-phosphate + H2O => Glycerol 3-phosphate + H+ + Tetradecanoate (n-C14:0)  (periplasm)
   Genes: WP_037101796.1

89. Phospholipase A2 (phosphatidylglycerol, n-C14:0) (periplasm)
   H2O + Phosphatidylglycerol (ditetradecanoyl, n-C14:0) => 1-Acyl-sn-glycero-3-phosphoglycerol (n-C14:0) + H+ + Tetradecanoate (n-C14:0)  (periplasm)

90. Lysophospholipase L1 (2-acylglycerophosphoglycerol, n-C14:0) (periplasm)
   1-Acyl-sn-glycero-3-phosphoglycerol (n-C14:0) + H2O => Glycerophosphoglycerol + H+ + Tetradecanoate (n-C14:0)  (periplasm)
   Genes: WP_037101796.1

91. Cardiolipin synthase (periplasmic, n-C14:1)
   2 Phosphatidylglycerol (ditetradec-7-enoyl, n-C14:1) <=> Cardiolipin (tetratetradec-7-enoyl, n-C14:1) + Glycerol  (periplasm)
   Genes: WP_037097183.1

92. Cardiolipin hydrolase (periplasm, n-C14:1)
   Cardiolipin (tetratetradec-7-enoyl, n-C14:1) + H2O => H+ + 1,2-ditetradec-7-enoyl-sn-glycerol 3-phosphate + Phosphatidylglycerol (ditetradec-7-enoyl, n-C14:1)  (periplasm)

93. Phospholipase A2 (phosphatidate, n-C14:1) (periplasm), EC 3.1.1.4
   H2O + 1,2-ditetradec-7-enoyl-sn-glycerol 3-phosphate => 1-tetradec-7-enoyl-sn-glycerol 3-phosphate + H+ + Tetradecenoate (n-C14:1)  (periplasm)

94. Lysophospholipase L1 (2-acylglycerophosphotidate, n-C14:1) (periplasm), EC 3.1.1.5
   1-tetradec-7-enoyl-sn-glycerol 3-phosphate + H2O => Glycerol 3-phosphate + H+ + Tetradecenoate (n-C14:1)  (periplasm)
   Genes: WP_037101796.1

95. Cardiolipin synthase (periplasmic, n-C16:0)
   2 Phosphatidylglycerol (dihexadecanoyl, n-C16:0) <=> Cardiolipin (tetrahexadecanoyl, n-C16:0) + Glycerol  (periplasm)
   Genes: WP_037097183.1

96. Cardiolipin hydrolase (periplasm, n-C16:0)
   Cardiolipin (tetrahexadecanoyl, n-C16:0) + H2O => H+ + 1,2-dihexadecanoyl-sn-glycerol 3-phosphate + Phosphatidylglycerol (dihexadecanoyl, n-C16:0)  (periplasm)

97. Phospholipase A2 (phosphatidate, n-C16:0) (periplasm), EC 3.1.1.4
   H2O + 1,2-dihexadecanoyl-sn-glycerol 3-phosphate => 1-hexadecanoyl-sn-glycerol 3-phosphate + H+ + Hexadecanoate (n-C16:0)  (periplasm)

98. Lysophospholipase L1 (2-acylglycerophosphotidate, n-C16:0) (periplasm), EC 3.1.1.5
   1-hexadecanoyl-sn-glycerol 3-phosphate + H2O => Glycerol 3-phosphate + H+ + Hexadecanoate (n-C16:0)  (periplasm)
   Genes: WP_037101796.1

99. Cardiolipin synthase (periplasmic, n-C16:1)
   2 Phosphatidylglycerol (dihexadec-9-enoyl, n-C16:1) <=> Cardiolipin (tetrahexadec-9-enoyl, n-C16:1) + Glycerol  (periplasm)
   Genes: WP_037097183.1

100. Cardiolipin hydrolase (periplasm, n-C16:1)
   Cardiolipin (tetrahexadec-9-enoyl, n-C16:1) + H2O => H+ + 1,2-dihexadec-9-enoyl-sn-glycerol 3-phosphate + Phosphatidylglycerol (dihexadec-9-enoyl, n-C16:1)  (periplasm)

101. Phospholipase A2 (phosphatidate, n-C16:1) (periplasm)
   H2O + 1,2-dihexadec-9-enoyl-sn-glycerol 3-phosphate => 1-hexadec-9-enoyl-sn-glycerol 3-phosphate + H+ + Hexadecenoate (n-C16:1)  (periplasm)

102. Lysophospholipase L1 (2-acylglycerophosphotidate, n-C16:1) (periplasm)
   1-hexadec-9-enoyl-sn-glycerol 3-phosphate + H2O => Glycerol 3-phosphate + H+ + Hexadecenoate (n-C16:1)  (periplasm)
   Genes: WP_037101796.1

103. Cardiolipin synthase (periplasmic, n-C18:0)
   2 Phosphatidylglycerol (dioctadecanoyl, n-C18:0) <=> Cardiolipin (tetraoctadecanoyl, n-C18:0) + Glycerol  (periplasm)
   Genes: WP_037097183.1

104. Cardiolipin hydrolase (periplasm, n-C18:0)
   Cardiolipin (tetraoctadecanoyl, n-C18:0) + H2O => H+ + 1,2-dioctadecanoyl-sn-glycerol 3-phosphate + Phosphatidylglycerol (dioctadecanoyl, n-C18:0)  (periplasm)

105. Phospholipase A2 (phosphatidate, n-C18:0) (periplasm), EC 3.1.1.4
   H2O + 1,2-dioctadecanoyl-sn-glycerol 3-phosphate => 1-octadecanoyl-sn-glycerol 3-phosphate + H+ + Octadecanoate (n-C18:0)  (periplasm)

106. Lysophospholipase L1 (2-acylglycerophosphotidate, n-C18:0) (periplasm), EC 3.1.1.5
   1-octadecanoyl-sn-glycerol 3-phosphate + H2O => Glycerol 3-phosphate + H+ + Octadecanoate (n-C18:0)  (periplasm)
   Genes: WP_037101796.1

107. Cardiolipin synthase (periplasmic, n-C18:1)
   2 Phosphatidylglycerol (dioctadec-11-enoyl, n-C18:1) <=> Cardiolipin (tetraoctadec-11-enoyl, n-C18:1) + Glycerol  (periplasm)
   Genes: WP_037097183.1

108. Cardiolipin hydrolase (periplasm, n-C18:1)
   Cardiolipin (tetraoctadec-11-enoyl, n-C18:1) + H2O => H+ + 1,2-dioctadec-11-enoyl-sn-glycerol 3-phosphate + Phosphatidylglycerol (dioctadec-11-enoyl, n-C18:1)  (periplasm)

109. Phospholipase A2 (phosphatidate, n-C18:1) (periplasm)
   H2O + 1,2-dioctadec-11-enoyl-sn-glycerol 3-phosphate => 1-octadec-11-enoyl-sn-glycerol 3-phosphate + H+ + Octadecenoate (n-C18:1)  (periplasm)

110. Lysophospholipase L1 (2-acylglycerophosphotidate, n-C18:1) (periplasm)
   1-octadec-11-enoyl-sn-glycerol 3-phosphate + H2O => Glycerol 3-phosphate + H+ + Octadecenoate (n-C18:1)  (periplasm)
   Genes: WP_037101796.1

111. Phosphatidylglycerol phosphate phosphatase (periplasm, n-C14:0)
   H2O + Phosphatidylglycerophosphate (ditetradecanoyl, n-C14:0) => Phosphatidylglycerol (ditetradecanoyl, n-C14:0) + Phosphate  (periplasm)

112. Phosphatidylglycerol phosphate phosphatase (periplasm, n-C14:1)
   H2O + Phosphatidylglycerophosphate (ditetradec-7-enoyl, n-C14:1) => Phosphatidylglycerol (ditetradec-7-enoyl, n-C14:1) + Phosphate  (periplasm)

113. Phosphatidylglycerol phosphate phosphatase (periplasm, n-C16:0), EC 3.1.3.27
   H2O + Phosphatidylglycerophosphate (dihexadecanoyl, n-C16:0) => Phosphatidylglycerol (dihexadecanoyl, n-C16:0) + Phosphate  (periplasm)

114. Phosphatidylglycerol phosphate phosphatase (periplasm, n-C16:1), EC 3.1.3.27
   H2O + Phosphatidylglycerophosphate (dihexadec-9-enoyl, n-C16:1) => Phosphatidylglycerol (dihexadec-9-enoyl, n-C16:1) + Phosphate  (periplasm)

115. Phosphatidylglycerol phosphate phosphatase (periplasm, n-C18:0), EC 3.1.3.27
   H2O + Phosphatidylglycerophosphate (dioctadecanoyl, n-C18:0) => Phosphatidylglycerol (dioctadecanoyl, n-C18:0) + Phosphate  (periplasm)

116. Phosphatidylglycerol phosphate phosphatase (periplasm, n-C18:1), EC 3.1.3.27
   H2O + Phosphatidylglycerophosphate (dioctadec-11-enoyl, n-C18:1) => Phosphatidylglycerol (dioctadec-11-enoyl, n-C18:1) + Phosphate  (periplasm)

117. Phospholipase A1 (phosphatidylethanolamine, n-C14:1) (periplasm)
   H2O + Phosphatidylethanolamine (ditetradec-7-enoyl, n-C14:1) => 2-Acyl-sn-glycero-3-phosphoethanolamine (n-C14:1) + H+ + Tetradecenoate (n-C14:1)  (periplasm)

118. Phospholipase A1 (phosphatidylethanolamine, n-C16:1) (periplasm)
   H2O + Phosphatidylethanolamine (dihexadec-9enoyl, n-C16:1) => 2-Acyl-sn-glycero-3-phosphoethanolamine (n-C16:1) + H+ + Hexadecenoate (n-C16:1)  (periplasm)

119. Phospholipase A2 (phosphatidylethanolamine, n-C12:0) (periplasm)
   H2O + Phosphatidylethanolamine (didodecanoyl, n-C12:0) => 1-Acyl-sn-glycero-3-phosphoethanolamine (n-C12:0) + Dodecanoate (n-C12:0) + H+  (periplasm)

120. Lysophospholipase L1 (2-acylglycerophosphoethanolamine, n-C12:0) (periplasm)
   1-Acyl-sn-glycero-3-phosphoethanolamine (n-C12:0) + H2O => Dodecanoate (n-C12:0) + Sn-Glycero-3-phosphoethanolamine + H+  (periplasm)
   Genes: WP_037101796.1

121. Phospholipase A2 (phosphatidylethanolamine, n-C14:0) (periplasm)
   H2O + Phosphatidylethanolamine (ditetradecanoyl, n-C14:0) => 1-Acyl-sn-glycero-3-phosphoethanolamine (n-C14:0) + H+ + Tetradecanoate (n-C14:0)  (periplasm)

122. Lysophospholipase L1 (2-acylglycerophosphoethanolamine, n-C14:0) (periplasm)
   1-Acyl-sn-glycero-3-phosphoethanolamine (n-C14:0) + H2O => Sn-Glycero-3-phosphoethanolamine + H+ + Tetradecanoate (n-C14:0)  (periplasm)
   Genes: WP_037101796.1

123. Phospholipase A2 (phosphatidylethanolamine, n-C16:0) (periplasm)
   H2O + Phosphatidylethanolamine (dihexadecanoyl, n-C16:0) => 1-Acyl-sn-glycero-3-phosphoethanolamine (n-C16:0) + H+ + Hexadecanoate (n-C16:0)  (periplasm)

124. Lysophospholipase L1 (2-acylglycerophosphoethanolamine, n-C16:0) (periplasm)
   1-Acyl-sn-glycero-3-phosphoethanolamine (n-C16:0) + H2O => Sn-Glycero-3-phosphoethanolamine + H+ + Hexadecanoate (n-C16:0)  (periplasm)
   Genes: WP_037101796.1

125. Phospholipase A2 (phosphatidylethanolamine, n-C18:0) (periplasm)
   H2O + Phosphatidylethanolamine (dioctadecanoyl, n-C18:0) => 1-Acyl-sn-glycero-3-phosphoethanolamine (n-C18:0) + H+ + Octadecanoate (n-C18:0)  (periplasm)

126. Lysophospholipase L1 (2-acylglycerophosphoethanolamine, n-C18:0) (periplasm)
   1-Acyl-sn-glycero-3-phosphoethanolamine (n-C18:0) + H2O => Sn-Glycero-3-phosphoethanolamine + H+ + Octadecanoate (n-C18:0)  (periplasm)
   Genes: WP_037101796.1

127. Phospholipase A2 (phosphatidylethanolamine, n-C18:1) (periplasm)
   H2O + Phosphatidylethanolamine (dioctadec-11-enoyl, n-C18:1) => 1-Acyl-sn-glycero-3-phosphoethanolamine (n-C18:1) + H+ + Octadecenoate (n-C18:1)  (periplasm)

128. Lysophospholipase L1 (2-acylglycerophosphoethanolamine, n-C18:1) (periplasm)
   1-Acyl-sn-glycero-3-phosphoethanolamine (n-C18:1) + H2O => Sn-Glycero-3-phosphoethanolamine + H+ + Octadecenoate (n-C18:1)  (periplasm)
   Genes: WP_037101796.1

Genes: WP_007819967.1, WP_003547058.1, WP_007825060.1, WP_025669948.1, WP_037100880.1, WP_037096289.1, WP_007823362.1, WP_037097183.1, WP_037102931.1, WP_037098121.1, WP_037106237.1, WP_037099297.1, WP_051942472.1, WP_037102413.1, WP_037101758.1, WP_037097660.1, WP_037098504.1, WP_037102868.1, WP_037105480.1, WP_037107212.1, WP_051942154.1, WP_037098513.1, WP_037101796.1, WP_037099676.1, WP_037103567.1, WP_037105450.1, WP_037095902.1, WP_007820188.1, WP_037095819.1

Subsystem: Glycerophospholipid metabolism